N-Glycan biosynthesis - Tupaia chinensis (Chinese tree shrew)
KEGG pathway tup00510
Organism: Tupaia chinensis (Chinese tree shrew) (Eukaryotes > Animals > Mammals > Scandentia)
The steps and any description are KEGG's general ones. This genome's genes are matched to them by orthology.
Class: Metabolism > Glycan biosynthesis and metabolism

N-glycans or asparagine-linked glycans are major constituents of glycoproteins in eukaryotes. N-glycans are covalently attached to asparagine with the consensus sequence of Asn-X-Ser/Thr by an N-glycosidic bond, GlcNAc b1- Asn. Biosynthesis of N-glycans begins on the cytoplasmic face of the ER membrane with the transferase reaction of UDP-GlcNAc and the lipid-like precursor P-Dol (dolichol phosphate) to generate GlcNAc a1- PP-Dol. After sequential addition of monosaccharides by ALG glycosyltransferases, the N-glycan precursor is attached by the OST (oligosaccharyltransferase) complex to the polypeptide chain that is being synthesized and translocated through the ER membrane. The protein-bound N-glycan precursor is subsequently trimmed, extended, and modified in the ER and Golgi by a complex series of reactions catalyzed by membrane-bound glycosidases and glycosyltransferases. N-glycans thus synthesized are classified into three types: high-mannose type, complex type, and hybrid type. Defects in N-glycan biosynthesis lead to a variety of human diseases known as congenital disorders of glycosylation.

[N-glycan precursor biosynthesis (module M00055, complete in this genome)]
1. Dolichyl phosphate => N-Acetyl-D-glucosaminyldiphosphodolichol. UDP-N-acetyl-alpha-D-glucosamine + Dolichyl phosphate <=> UMP + N-Acetyl-D-glucosaminyldiphosphodolichol (R05969, EC 2.7.8.15). Catalysed by UDP-N-acetylglucosamine--dolichyl-phosphate N-acetylglucosaminephosphotransferase: DPAGT1 (102494383).
2. N-Acetyl-D-glucosaminyldiphosphodolichol => N,N'-Chitobiosyldiphosphodolichol. UDP-N-acetyl-D-glucosamine + N-Acetyl-D-glucosaminyldiphosphodolichol <=> UDP + N,N'-Chitobiosyldiphosphodolichol (R05970, EC 2.4.1.141). Catalysed by beta-1,4-N-acetylglucosaminyltransferase: ALG13 (102468314), 102475630; beta-1,4-N-acetylglucosaminyltransferase: ALG14 (102492813).
3. N,N'-Chitobiosyldiphosphodolichol => (GlcNAc)2 (Man)1 (PP-Dol)1. GDP-D-mannose + N,N'-Chitobiosyldiphosphodolichol <=> GDP + G00003 (R05972, EC 2.4.1.142). Catalysed by beta-1,4-mannosyltransferase: ALG1 (102498955).
4. (GlcNAc)2 (Man)1 (PP-Dol)1 => (GlcNAc)2 (Man)2 (PP-Dol)1. GDP-D-mannose + G00003 <=> GDP + G00004 (R05973, EC 2.4.1.132). Catalysed by alpha-1,3/alpha-1,6-mannosyltransferase: ALG2 (102477233).
5. (GlcNAc)2 (Man)2 (PP-Dol)1 => (GlcNAc)2 (Man)3 (PP-Dol)1. GDP-D-mannose + G00004 <=> GDP + G00005 (R06238, EC 2.4.1.257). Catalysed by alpha-1,3/alpha-1,6-mannosyltransferase: ALG2.
6. (GlcNAc)2 (Man)3 (PP-Dol)1 => (GlcNAc)2 (Man)4 (PP-Dol)1. G00005 + GDP-D-mannose <=> G10526 + GDP (R06127, EC 2.4.1.131). Catalysed by alpha-1,2-mannosyltransferase: ALG11 (102475258).
7. (GlcNAc)2 (Man)4 (PP-Dol)1 => (GlcNAc)2 (Man)5 (PP-Dol)1. G10526 + GDP-D-mannose <=> G00006 + GDP (R06128, EC 2.4.1.131). Catalysed by alpha-1,2-mannosyltransferase: ALG11.
8. (GlcNAc)2 (Man)5 (PP-Dol)1 => (GlcNAc)2 (Man)6 (PP-Dol)1. Dolichyl phosphate D-mannose + G00006 <=> Dolichyl phosphate + G10595 (R06258, EC 2.4.1.258). Catalysed by alpha-1,3-mannosyltransferase: ALG3 (102473222).
9. (GlcNAc)2 (Man)6 (PP-Dol)1 => (GlcNAc)2 (Man)7 (PP-Dol)1. Dolichyl phosphate D-mannose + G10595 <=> Dolichyl phosphate + G10596 (R06259, EC 2.4.1.259). Catalysed by alpha-1,2-mannosyltransferase: FDXACB1 (102479989).
10. (GlcNAc)2 (Man)7 (PP-Dol)1 => (GlcNAc)2 (Man)8 (PP-Dol)1. Dolichyl phosphate D-mannose + G10596 <=> Dolichyl phosphate + G10597 (R06260, EC 2.4.1.260). Catalysed by alpha-1,6-mannosyltransferase: ALG12 (102492059).
11. (GlcNAc)2 (Man)8 (PP-Dol)1 => (GlcNAc)2 (Man)9 (PP-Dol)1. Dolichyl phosphate D-mannose + G10597 <=> Dolichyl phosphate + G00007 (R06261, EC 2.4.1.261). Catalysed by alpha-1,2-mannosyltransferase: FDXACB1.
12. From the substrate of step 1: Dolichyl phosphate => Dolichyl beta-D-glucosyl phosphate. UDP-glucose + Dolichyl phosphate <=> UDP + Dolichyl beta-D-glucosyl phosphate (R01005, EC 2.4.1.117). Catalysed by dolichyl-phosphate beta-glucosyltransferase: ALG5 (102493005).
13. Dolichyl beta-D-glucosyl phosphate + (GlcNAc)2 (Man)9 (PP-Dol)1 => (Glc)1 (GlcNAc)2 (Man)9 (PP-Dol)1. Dolichyl D-glucosyl phosphate + G00007 <=> Dolichyl phosphate + G10598 (R06262, EC 2.4.1.267). Catalysed by alpha-1,3-glucosyltransferase: ALG6 (102503200).
14. (Glc)1 (GlcNAc)2 (Man)9 (PP-Dol)1 => (Glc)2 (GlcNAc)2 (Man)9 (PP-Dol)1. Dolichyl D-glucosyl phosphate + G10598 <=> Dolichyl phosphate + G10599 (R06263, EC 2.4.1.265). Catalysed by alpha-1,3-glucosyltransferase: ALG8 (102489591).
15. (Glc)2 (GlcNAc)2 (Man)9 (PP-Dol)1 => (Glc)3 (GlcNAc)2 (Man)9 (PP-Dol)1. Dolichyl D-glucosyl phosphate + G10599 <=> Dolichyl phosphate + G00008 (R06264, EC 2.4.1.256). Catalysed by alpha-1,2-glucosyltransferase: ALG10 (102499471).

[N-glycan biosynthesis, complex type (module M00075, complete in this genome)]
1. (GlcNAc)3 (Man)5 (Asn)1 => (GlcNAc)3 (Man)3 (Asn)1. G00013 + 2 H2O <=> G00014 + 2 alpha-D-Mannose (R05984, EC 3.2.1.114). Catalysed by alpha-mannosidase II: MAN2A2 (102469872), MAN2A1 (102485972).
2. (GlcNAc)3 (Man)3 (Asn)1 => (GlcNAc)4 (Man)3 (Asn)1. UDP-N-acetyl-D-glucosamine + G00014 <=> UDP + G00015 (R05985, EC 2.4.1.143). Catalysed by alpha-1,6-mannosyl-glycoprotein beta-1,2-N-acetylglucosaminyltransferase: MGAT2 (102472350).
3. (GlcNAc)4 (Man)3 (Asn)1 => (GlcNAc)5 (Man)3 (Asn)1. UDP-N-acetyl-D-glucosamine + G00015 <=> UDP + G00019 (R05986, EC 2.4.1.144). Catalysed by beta-1,4-mannosyl-glycoprotein beta-1,4-N-acetylglucosaminyltransferase: MGAT3 (102479156).
4. From the product of step 2: (GlcNAc)4 (Man)3 (Asn)1 => (GlcNAc)5 (Man)3 (Asn)1. UDP-N-acetyl-D-glucosamine + G00015 <=> UDP + G00020 (R05987, EC 2.4.1.145). Catalysed by alpha-1,3-mannosylglycoprotein beta-1,4-N-acetylglucosaminyltransferase A/B: MGAT4A (102475912), MGAT4D (102480932), MGAT4B (102484580).
5. (GlcNAc)5 (Man)3 (Asn)1 => (GlcNAc)6 (Man)3 (Asn)1. UDP-N-acetyl-D-glucosamine + G00020 <=> UDP + G00021 (R05991, EC 2.4.1.155). Catalysed by alpha-1,3(6)-mannosylglycoprotein beta-1,6-N-acetyl-glucosaminyltransferase: MGAT5 (102497975); mannosyl alpha-1,6-glycoprotein beta-1,6-N-acetyl-glucosaminyltransferase, isozyme B: MGAT5B (102498034).
6. (GlcNAc)6 (Man)3 (Asn)1 => (GlcNAc)7 (Man)3 (Asn)1. UDP-N-acetyl-D-glucosamine + G00021 <=> UDP + G00022 (R05992, EC 2.4.1.201). Catalysed by alpha-1,3-mannosylglycoprotein beta-1,4-N-acetylglucosaminyltransferase C: MGAT4C (102467784).
7. From the product of step 2: (GlcNAc)4 (Man)3 (Asn)1 => Core fucose. GDP-L-fucose + G00015 <=> GDP + Core fucose (R05988, EC 2.4.1.68). Catalysed by glycoprotein 6-alpha-L-fucosyltransferase: FUT8 (102482164).
8. Core fucose => (Gal)2 (GlcNAc)4 (LFuc)1 (Man)3 (Asn)1. 2 UDP-D-galactose + Core fucose <=> 2 UDP + G00017 (R05989, EC 2.4.1.38). Catalysed by beta-1,4-galactosyltransferase 1: B4GALT1 (102470655); beta-1,4-galactosyltransferase 2: B4GALT2 (102489782); beta-1,4-galactosyltransferase 3: B4GALT3 (102501629).
9. (Gal)2 (GlcNAc)4 (LFuc)1 (Man)3 (Asn)1 => DS 3. 2 CMP-N-acetylneuraminate + G00017 <=> 2 CMP + DS 3 (R05990, EC 2.4.3.1). Catalysed by beta-galactoside alpha-2,6-sialyltransferase (sialyltransferase 1): ST6GAL1 (102499508).

[N-glycan precursor trimming (module M00073, complete in this genome)]
1. (Glc)3 (GlcNAc)2 (Man)9 (Asn)1 => (Glc)2 (GlcNAc)2 (Man)9 (Asn)1. H2O + G00009 <=> beta-D-Glucose + G00171 (R05979, EC 3.2.1.106). Catalysed by mannosyl-oligosaccharide glucosidase: MOGS (102469724).
2. (Glc)2 (GlcNAc)2 (Man)9 (Asn)1 => (Glc)1 (GlcNAc)2 (Man)9 (Asn)1. H2O + G00171 <=> D-Glucose + G00010 (R05980, EC 3.2.1.207). Catalysed by mannosyl-oligosaccharide alpha-1,3-glucosidase: GANAB (102498124).
3. (Glc)1 (GlcNAc)2 (Man)9 (Asn)1 => (GlcNAc)2 (Man)9 (Asn)1. H2O + G00010 <=> D-Glucose + G00011 (R05981, EC 3.2.1.207). Catalysed by mannosyl-oligosaccharide alpha-1,3-glucosidase: GANAB.
4. (GlcNAc)2 (Man)9 (Asn)1 => (GlcNAc)2 (Man)8 (Asn)1. H2O + G00011 <=> D-Mannose + G10694 (R06722, EC 3.2.1.209). Catalysed by endoplasmic reticulum Man9GlcNAc2 1,2-alpha-mannosidase: MAN1B1 (102470543).
5. (GlcNAc)2 (Man)8 (Asn)1 => (GlcNAc)2 (Man)5 (Asn)1. G10694 + 3 H2O <=> G00012 + 3 D-Mannose (R12479, EC 3.2.1.113). Catalysed by mannosyl-oligosaccharide alpha-1,2-mannosidase: MAN1A1 (102475708), MAN1A2 (102490275), MAN1C1 (102498287).

[Further reactions]
* (Glc)3 (GlcNAc)2 (Man)9 (PP-Dol)1 + Protein asparagine => Dolichyl diphosphate + (Glc)3 (GlcNAc)2 (Man)9 (Asn)1. Protein asparagine + G00008 <=> Dolichyl diphosphate + G00009 (R05976, EC 2.4.99.18). Catalysed by dolichyl-diphosphooligosaccharide---protein glycosyltransferase subunit 4: OST4 (102485691); dolichyl-diphosphooligosaccharide---protein glycosyltransferase: STT3B (102489695), STT3A (102500219); dolichyl-diphosphooligosaccharide---protein glycosyltransferase subunit 1 (ribophorin I): RPN1 (102492445); dolichyl-diphosphooligosaccharide---protein glycosyltransferase subunit 2 (ribophorin II): RPN2 (102488751); dolichyl-diphosphooligosaccharide---protein glycosyltransferase subunit DAD1/OST2: DAD1 (102501476); dolichyl-diphosphooligosaccharide---protein glycosyltransferase subunit DDOST/WBP1: DDOST (102497901); dolichyl-diphosphooligosaccharide---protein glycosyltransferase subunit MAGT1/TUSC3: 102483625, TUSC3 (102492428), MAGT1 (102497236); oligosaccharyltransferase complex subunit OSTC: OSTC (102476988); transmembrane protein 258: TMEM258 (102499782); dolichyl-diphosphooligosaccharide--protein glycosyltransferase subunit KCP2: KRTCAP2 (102475103).
* Dolichol => Dolichyl phosphate. CTP + Dolichol <=> CDP + Dolichyl phosphate (R01018, EC 2.7.1.108). Catalysed by dolichol kinase: DOLK (102490204).
* GDP-mannose + Dolichyl phosphate => Dolichyl phosphate D-mannose. GDP-mannose + Dolichyl phosphate <=> GDP + Dolichyl phosphate D-mannose (R01009, EC 2.4.1.83). Catalysed by dolichol-phosphate mannosyltransferase: DPM1 (102480327); dolichol phosphate-mannose biosynthesis regulatory protein: DPM2 (102485047); dolichol-phosphate mannosyltransferase subunit 3: DPM3 (102475929).
* (GlcNAc)2 (Man)5 (Asn)1 => (GlcNAc)3 (Man)5 (Asn)1. UDP-N-acetyl-D-glucosamine + G00012 <=> UDP + G00013 (R05983, EC 2.4.1.101). Catalysed by alpha-1,3-mannosyl-glycoprotein beta-1,2-N-acetylglucosaminyltransferase: MGAT1 (102480807).
* Dolichyl diphosphate => Dolichyl phosphate. Dolichyl diphosphate + H2O <=> Dolichyl phosphate + Orthophosphate (R01004, EC 3.6.1.43). Catalysed by dolichyldiphosphatase: DOLPP1 (102487573).
* Polyprenol => Dolichol. Dolichol + NADP+ <=> Polyprenol + NADPH + H+ (R12299, EC 1.3.1.94). Catalysed by 3-oxo-5-alpha-steroid 4-dehydrogenase 3 / polyprenol reductase: SRD5A3 (102493739), 106736078.
* Polyprenol => ditrans,polycis-Polyprenal. Polyprenol + NAD+ <=> ditrans,polycis-Polyprenal + NADH + H+ (R13402, EC 1.1.1.441). Catalysed by polyprenol dehydrogenase [NAD(P)H]: DHRSX (102473527).
* ditrans,polycis-Polyprenal => Dolichal. Dolichal + NADP+ <=> ditrans,polycis-Polyprenal + NADPH + H+ (R13444, EC 1.3.1.94). Catalysed by 3-oxo-5-alpha-steroid 4-dehydrogenase 3 / polyprenol reductase: SRD5A3, 106736078.
* Dolichal => Dolichol. Dolichol + NADP+ <=> Dolichal + NADPH + H+ (R13403, EC 1.1.1.441). Catalysed by polyprenol dehydrogenase [NAD(P)H]: DHRSX.

[Interactions and regulation (reference wiring, genes placed by orthology)]
* MAN1B1 is linked to MAN1A1/MAN1A2/MAN1C1 (relation type not given).
* MAN1A1/MAN1A2/MAN1C1 is linked to MGAT1 (relation type not given).

[Other genes on the map]
* ST6GAL2 (102500330): ST6 beta-galactoside alpha-2,6-sialyltransferase 2 [K00779; EC 2.4.3.1]

[Modules complete in this genome]
* N-glycan precursor biosynthesis (M00055)
* N-glycosylation by oligosaccharyltransferase (M00072)
* N-glycan precursor trimming (M00073)
* N-glycan biosynthesis, complex type (M00075)
